Pyridoxine 5'-phosphate biosynthesis in Sphingobium lactosutens DS20

Class: Cofactor biosynthesis. Proteins placed by automatic annotation (unreviewed entries).

Sub-pathway: pyridoxine 5'-phosphate from D-erythrose 4-phosphate
Step 4 of 5: 4-hydroxythreonine-4-phosphate dehydrogenase (EC 1.1.1.262). Genes: pdxA (RLDS_27100, T0HCC6)
  4-(phosphooxy)-L-threonine + NAD(+) = 3-amino-2-oxopropyl phosphate + CO2 + NADH [RHEA:32275]
Step 5 of 5: pyridoxine 5'-phosphate synthase (EC 2.6.99.2). Genes: pdxJ (RLDS_14705, T0IQN6)
  3-amino-2-oxopropyl phosphate + 1-deoxy-D-xylulose 5-phosphate = pyridoxine 5'-phosphate + phosphate + 2 H2O + H(+) [RHEA:15265]
